# Protein modification > phosphorylation > TKL protein kinase superfamily > URK kinase families

Organism: Physcomitrium patens
Source: MapMan bin assignment (PLAZA 5.0)

Protein modification > phosphorylation > TKL protein kinase superfamily > URK kinase families > protein kinase (URK-1) (1):
LOC112290257

Identifier: 18.4.1.29
Parent bin: Protein modification > phosphorylation > TKL protein kinase superfamily
Child terms with annotated genes: Protein modification > phosphorylation > TKL protein kinase superfamily > URK kinase families > protein kinase (URK-1) (1)
